Protoporphyrin-IX biosynthesis in Halobiforma nitratireducens JCM 10879

Class: Porphyrin-containing compound metabolism. Proteins placed by automatic annotation (unreviewed entries).

Sub-pathway: 5-aminolevulinate from L-glutamyl-tRNA(Glu)
Step 1 of 2: glutamyl-tRNA reductase (EC 1.2.1.70). Genes: hemA (C446_17736, M0L1L7), hemA (C446_18056, M0L2L5)
  (S)-4-amino-5-oxopentanoate + tRNA(Glu) + NADP(+) = L-glutamyl-tRNA(Glu) + NADPH + H(+) [RHEA:12344]
Step 2 of 2: glutamate-1-semialdehyde 2,1-aminomutase (EC 5.4.3.8). Genes: hemL (C446_10165, M0LXM9)
  (S)-4-amino-5-oxopentanoate = 5-aminolevulinate [RHEA:14265]

Sub-pathway: coproporphyrinogen-III from 5-aminolevulinate
Step 1 of 4: porphobilinogen synthase (EC 4.2.1.24). Genes: C446_10190 (M0LXN4)
  2 5-aminolevulinate = porphobilinogen + 2 H2O + H(+) [RHEA:24064]
